One carbon pool by folate in Citrobacter sedlakii
Subsystem of Citrobacter_sedlakii_119_SEED_model (linsalrob/PyFBA), a genome-scale metabolic model of Citrobacter sedlakii. It holds 7 reactions.
The model file names no subsystems; reactions are grouped by the subsystem or pathway that their identifiers have in BiGG, VMH, KEGG or MetaCyc, so a group may be only a fragment of its pathway.

reaction | equation | compartment | EC | gene rule | PMID
5-methyltetrahydrofolate:NADP+ oxidoreductase | NADP + 5-Methyltetrahydrofolate ⇌ H+ + 5-10-Methylenetetrahydrofolate + NADPH | cytosol | 1.7.99.5 | unknown gene | -
5-methyltetrahydrofolate:NAD+ oxidoreductase | 5-Methyltetrahydrofolate + NAD ⇌ H+ + NADH + 5-10-Methylenetetrahydrofolate | cytosol | 1.5.1.20 | unknown gene | -
5,10-methylenetetrahydrofolate:NADP+ oxidoreductase | NADP + 5-10-Methylenetetrahydrofolate ⇌ 5-10-Methenyltetrahydrofolate + NADPH | cytosol | 1.5.1.5 | unknown gene | -
5,10-Methenyltetrahydrofolate 5-hydrolase(decyclizing) | H2O + 5-10-Methenyltetrahydrofolate ⇌ 10-Formyltetrahydrofolate + H+ | cytosol | 3.5.4.9 | unknown gene | -
5,6,7,8-Tetrahydrofolate:NADP+ oxidoreductase | NADP + Tetrahydrofolate ⇌ H+ + Dihydrofolate + NADPH | cytosol | 1.5.1.3 | unknown gene | -
Dihydrofolate:NADP+ oxidoreductase | NADP + Dihydrofolate ⇌ H+ + Folate + NADPH | cytosol | 1.5.1.3 | unknown gene | -
5-Formyltetrahydrofolate cyclo-ligase (ADP-forming) | ATP + 5-Formyltetrahydrofolate → 5-10-Methenyltetrahydrofolate + Phosphate + ADP | cytosol | 6.3.3.2 | unknown gene | -